Organism: Phyllostachys edulis
Source: MapMan bin assignment (PLAZA 5.0)

Genes assigned to this bin (2):
- PH02Gene08431
- PH02Gene45013

MapMan bin: Secondary metabolism > terpenoids > carotenoid biosynthesis > carotenes > zeta-carotene isomerase (Z-ISO)
Identifier: 9.1.6.1.3
Parent bin: Secondary metabolism > terpenoids > carotenoid biosynthesis > carotenes
